Carbohydrate-active enzymes of one genome, by CAZy family (locus or protein name [GenBank protein]).
Glycoside Hydrolases (GH) in 1 proteins; GlycosylTransferases (GT) in 2 proteins; Polysaccharide Lyases (PL) in 1 proteins; Carbohydrate-Binding Modules (CBM) in 1 proteins

GH18 (1): AsGVgp032 [AAS82706.1]
GT1 (1): AsGVgp129 [AAS82609.1]
GT8 (1): AsGV042 [AAS82696.1]
PL23 (1): AsGVgp033 (Orf33) [YP_006311.1]
CBM14 (1): AsGVgp0010 (Orf10) [AAS82728.1]

The entry described above is Agrotis segetum granulovirus.